# Glycerolipid metabolism - Pseudooceanicola algae
KEGG pathway palw00561
Organism: Pseudooceanicola algae (Prokaryotes > Bacteria > Alphaproteobacteria > Pseudooceanicola)
Genes are placed on KEGG's reference pathway by orthology. The organism may not use every step.
Class: Metabolism > Lipid metabolism

Reactions
  UDP-glucose => UDP-6-sulfoquinovose. UDP-glucose + Sulfite <=> UDP-6-sulfoquinovose + H2O (R05775, EC 3.13.1.1). Catalysed by UDP-sulfoquinovose synthase: wbiB_1 (PSAL_015380), wbiB_2 (PSAL_017830).
  Glycerol => sn-Glycerol 3-phosphate. ATP + Glycerol <=> ADP + sn-Glycerol 3-phosphate (R00847, EC 2.7.1.30). Catalysed by glycerol kinase: glpK (PSAL_036950).
  Acyl phosphate + sn-Glycerol 3-phosphate => 1-Acyl-sn-glycerol 3-phosphate. Acyl phosphate + sn-Glycerol 3-phosphate <=> 1-Acyl-sn-glycerol 3-phosphate + Orthophosphate (R12241, EC 2.3.1.275). Catalysed by acyl phosphate:glycerol-3-phosphate acyltransferase: plsY (PSAL_019630).
  D-Glyceraldehyde <=> D-Glycerate. D-Glyceraldehyde + NAD+ + H2O <=> D-Glycerate + NADH + H+ (R01752, EC 1.2.1.3). Catalysed by aldehyde dehydrogenase (NAD+): betB_2 (PSAL_026180), ald_1 (PSAL_028830), puuC (PSAL_030230), ald_2 (PSAL_036300).
  D-Glycerate => 2-Phospho-D-glycerate. D-Glycerate + ATP <=> 2-Phospho-D-glycerate + ADP (R08572, EC 2.7.1.165). Catalysed by glycerate 2-kinase: ttuD (PSAL_024710).
  Acyl-[acyl-carrier protein] => Acyl phosphate. Acyl-[acyl-carrier protein] + Orthophosphate <=> Acyl phosphate + Acyl-carrier protein (R12240, EC 2.3.1.274). Catalysed by phosphate acyltransferase: plsX (PSAL_006830).
